IMP biosynthesis via salvage pathway in Gordonia phthalatica

Class: Purine metabolism. Proteins placed by automatic annotation (unreviewed entries).

Sub-pathway: IMP from hypoxanthine
Step 1 of 1: hypoxanthine phosphoribosyltransferase (EC 2.4.2.8). Genes: ACH46_17780 (A0A0N9NJ87)
  GMP + diphosphate = guanine + 5-phospho-alpha-D-ribose 1-diphosphate [RHEA:25424]
  IMP + diphosphate = hypoxanthine + 5-phospho-alpha-D-ribose 1-diphosphate [RHEA:17973]
